Type III secretion system in Rhizobacter gummiphilus NS21

Genome GCF_002116905.1 (Betaproteobacteria); 14 of 37 orthologous groups present.

- FlgN, Flagellar biosynthesis/type III secretory pathway chaperone FlgN (COG3418): A4W93_RS16000 (WP_085751557.1, 139 aa)
- MltE, Lytic murein transglycosylase or regulatory protein (may contain LysM/invasin domain), includes type III secretion system proteins IagB/IpgF/YsaH (COG0741): A4W93_RS03095 (WP_085749209.1, 681 aa), A4W93_RS12270 (WP_237357769.1, 223 aa), A4W93_RS13315 (WP_085751062.1, 208 aa), A4W93_RS19845 (WP_085752253.1, 297 aa), A4W93_RS24530 (WP_085753108.1, 216 aa), A4W93_RS25375 (WP_085753266.1, 314 aa), A4W93_RS28750 (WP_157131796.1, 217 aa)
- SctD, Type III secretion system inner ring protein YscD/PrgH/EscD/HrpQ, SctD family (COG6011): A4W93_RS13240 (WP_085751049.1, 362 aa), A4W93_RS28735 (WP_085753865.1, 375 aa)
- SctG, Type III secretion system pilotin YscW/InvH/MxiM, SctG/YbaY family (COG3126): A4W93_RS07610 (WP_085750045.1, 151 aa)
- SctJ, Type III secretion system inner ring protein YscJ/PrgK/MxiJ/HrcJ, SctJ family (COG4669): A4W93_RS13280 (WP_085751056.1, 265 aa), A4W93_RS28720 (WP_085753863.1, 258 aa)
- SctL, Flagellar biosynthesis/Type III secretion system stator protein FliH/YscL/OrgB/HrpE, SctL family (COG1317): A4W93_RS05155 (WP_085749592.1, 256 aa), A4W93_RS13290 (WP_085751057.1, 269 aa), A4W93_RS16060 (WP_085751569.1, 233 aa), A4W93_RS20400 (WP_085752353.1, 255 aa), A4W93_RS28710 (WP_085753861.1, 212 aa)
- SctN, Flagellar biosynthesis/Type III secretion system ATPase FliI/YscN/InvC/EscN, SctN family (COG1157): A4W93_RS05160 (WP_085749593.1, 441 aa), A4W93_RS13295 (WP_085751058.1, 439 aa), A4W93_RS16055 (WP_085751568.1, 436 aa), A4W93_RS20395 (WP_169726615.1, 455 aa), A4W93_RS28705 (WP_085753860.1, 441 aa)
- SctQ, Flagellar biosynthesis/Type III secretion system protein FliN/YscQ/SpaO/HrcQ, SctQ family (COG1886): A4W93_RS05190 (WP_085749599.1, 108 aa), A4W93_RS13340 (WP_085751067.1, 355 aa), A4W93_RS15915 (WP_085751540.1, 119 aa), A4W93_RS20370 (WP_085752347.1, 141 aa)
- SctR, Type III secretion system protein YscR/SpaP/EscR/HrcR, SctR family (COG4790): A4W93_RS13345 (WP_085751068.1, 219 aa), A4W93_RS28670 (WP_085753853.1, 217 aa)
- SctS, Type III secretion system protein YscS/SpaQ/EscS/HrcS, SctS family (COG4794): A4W93_RS13350 (WP_085751069.1, 86 aa), A4W93_RS28665 (WP_269466973.1, 91 aa)
- SctT, Type III secretion system protein YscT/SpaR/EscT/HrcT, SctT family (COG4791): A4W93_RS13305 (WP_085751060.1, 267 aa), A4W93_RS28660 (WP_085753852.1, 265 aa)
- SctV, Type III secretion system gate protein YscV/InvA/EscV/HrcV, SctV family (COG4789): A4W93_RS13330 (WP_169726611.1, 680 aa), A4W93_RS28745 (WP_085753867.1, 654 aa)
- YopM, Type III secretion system effector YopM, contains leucine-rich repeats (COG4886): A4W93_RS18640 (WP_169726559.1, 414 aa)
- YscB, Type III secretion system pore protein YscB, YscB/CesT family (COG6020): A4W93_RS13360 (WP_085751071.1, 151 aa)
Not found in this genome: LcrH (COG6021), LcrQ (COG6030), SctA (COG6009), SctB (COG6010), SctE (COG5613), SctF (COG6012), SctI (COG6013), SctK (COG6014), SctO (COG6015), SctP (COG6016), SctU (COG4792), SctW (COG6017), SycN (COG6023), TyeA (COG6024), YlqH (COG2257), YopE (COG6025), YopH (COG5599), YopP (COG6026), YopR (COG6028), YopT (COG6029), YscE (COG6019), YscG (COG6018), YscX (COG6022)
